Organism: Mus musculus (translated from human by orthology)
Evidence: text mining, prediction, high-throughput screens or automatic expansion of pathway diagrams; not curated as such by hand

Text-mined or predicted regulation:
- Transcription factors without a cited paper, each regulates transcription of [this gene product]: Ctcf [ENCODE-proximal, PAZAR, DoRothEA confidence D]; E2f4 [ARACNe-GTEx, PAZAR, DoRothEA confidence D]; Esr1, Ets1, Foxp1, Gata2, Mitf [PAZAR, DoRothEA confidence D]; Nr3c1, Yy1 [ENCODE-proximal]; Zbtb33 [ReMap, DoRothEA confidence D]

Target: Timm22
Identifier: Q9CQ85
Protein name: Mitochondrial import inner membrane translocase subunit Tim22